Organism: Absidia repens. Proteins placed by automatic annotation (unreviewed entries).

Member: trimethyllysine dioxygenase (EC 1.14.11.8). Genes: BCR42DRAFT_362285 (A0A1X2HXK8)
  N(6),N(6),N(6)-trimethyl-L-lysine + 2-oxoglutarate + O2 = (3S)-3-hydroxy-N(6),N(6),N(6)-trimethyl-L-lysine + succinate + CO2 [RHEA:14181]

Pathway: carnitine biosynthesis (amine and polyamine biosynthesis) in Absidia repens.
